A KEGG organism pathway
Organism: Eutrema salsugineum (saltwater cress) (Eukaryotes > Plants > Eudicots > Mustard family)
Derived from the reference map by orthology, which does not show that the pathway is active here.

Genes
- EUTSA_v10013023mg: hypothetical protein [K14617]
- EUTSA_v10020541mg: hypothetical protein [K14617]
- EUTSA_v10024538mg: hypothetical protein [K14611]

This pathway is Vitamin digestion and absorption - Eutrema salsugineum (saltwater cress).
KEGG pathway eus04977
Class: Organismal Systems > Digestive system

Vitamins are a diverse and chemically unrelated group of organic substances that share a common feature of being essential for normal health and well-being. They catalyze numerous biochemical reactions. Because humans and other mammals cannot synthesize these compounds (except for some synthesis of niacin), they must obtain them from exogenous sources via intestinal absorption. Vitamins are classified based on their solubility in water or fat. Most of the water-soluble vitamins are transported across the small intestinal membrane by carrier-mediated mechanisms, but vitamin B12, cobalamin, is transported by a receptor-mediated mechanism. Intestinal absorption of fat-soluble vitamins requires all of the processes needed for fat absorption. After digestion, these vitamins and the products of pancreatic hydrolysis of triglycerides (TG) are emulsified by bile salts to form mixed micelles which are taken up by intestinal enterocytes and incorporated into chylomicrons (CM). CM are then secreted into the lymphatic system, and finally moves into the plasma.
